D-xylose degradation in Candida dubliniensis CD36

Class: Carbohydrate metabolism. Proteins placed by automatic annotation (unreviewed entries).

Member: D-xylose reductase (NADPH) (EC 1.1.1.431); D-xylose reductase [NAD(P)H] (EC 1.1.1.307); D-xylose reductase (NADH) (EC 1.1.1.430). Genes: XYRA (Cd36_52690, B9WHK9)
  xylitol + NADP(+) = D-xylose + NADPH + H(+) [RHEA:27445]
  xylitol + NAD(+) = D-xylose + NADH + H(+) [RHEA:27441]
